L-methionine biosynthesis via salvage pathway in Thauera propionica

Class: Amino-acid biosynthesis. Proteins placed by automatic annotation (unreviewed entries).

Sub-pathway: L-methionine from S-methyl-5-thio-alpha-D-ribose 1-phosphate
Step 1 of 6: S-methyl-5-thioribose-1-phosphate isomerase (EC 5.3.1.23). Genes: mtnA (CGK74_17225, A0A235EW01)
  5-(methylsulfanyl)-alpha-D-ribose 1-phosphate = 5-(methylsulfanyl)-D-ribulose 1-phosphate [RHEA:19989]
  5-deoxy-alpha-D-ribose 1-phosphate = 5-deoxy-D-ribulose 1-phosphate [RHEA:61296]
